One subsystem of Gut microbiome atlas model msp_0694, a genome-scale metabolic model of unclassified Parabacteroides (metagenomic species pangenome msp_0694): 10 reactions.
The model file names no subsystems; reactions are grouped by the subsystem or pathway that their identifiers have in BiGG, VMH, KEGG or MetaCyc, so a group may be only a fragment of its pathway.

1. GTP 7,8-8,9-dihydrolase (pyrophosphate-forming), EC 3.5.4.25
   3 H2O + GTP → PPi + Formate + H+ + 2,5-Diamino-6-(5'-phosphoribosylamino)-4-pyrimidineone  (cytosol)

2. 2,5-Diamino-6-hydroxy-4-(5-phosphoribosylamino)-pyrimidine, EC 3.5.4.26
   H2O + H+ + 2,5-Diamino-6-(5'-phosphoribosylamino)-4-pyrimidineone → NH3 + 5-Amino-6--5-phosphoribosylaminouracil  (cytosol)

3. 5-amino-6-(5-phosphoribitylamino)uracil:NADP+ 1'-oxidoreductase, EC 1.1.1.193
   NADPH + H+ + 5-Amino-6--5-phosphoribosylaminouracil → NADP + 5-Amino-6--5-phosphoribitylaminouracil  (cytosol)

4. pyrimidine phosphatase, EC 3.1.3.-
   H2O + 5-Amino-6--5-phosphoribitylaminouracil → Phosphate + H+ + 4--1-D-Ribitylamino-5-aminouracil  (cytosol)

5. 6,7-Dimethyl-8-(1-D-ribityl)lumazine:6,7-dimethyl-8-(1-D-ribityl), EC 2.5.1.9
   4--1-D-Ribitylamino-5-aminouracil + 3-4-dihydroxy-2-butanone4-phosphate ⇌ 2 H2O + Phosphate + H+ + 6-7-Dimethyl-8--1-D-ribityllumazine  (cytosol)

6. 6,7-Dimethyl-8-(1-D-ribityl)lumazine:6,7-dimethyl-8-(1-D-ribityl), EC 2.5.1.9
   2 6-7-Dimethyl-8--1-D-ribityllumazine → Riboflavin + 4--1-D-Ribitylamino-5-aminouracil  (cytosol)

7. ATP:riboflavin 5'-phosphotransferase, EC 2.7.1.26
   ATP + Riboflavin → ADP + FMN  (cytosol)

8. FAD nucleotidohydrolase, EC 3.6.1.9, 3.6.1.18
   AMP + FMN → H2O + FAD  (cytosol)

9. ATP:FMN adenylyltransferase, EC 2.7.7.2
   ATP + FMN → PPi + FAD  (cytosol)

10. 3,4-Dihydroxy-2-butanone 4-phosphate synthase, EC 4.1.99.12
   D-Ribulose5-phosphate → Formate + H+ + 3-4-dihydroxy-2-butanone4-phosphate  (cytosol)

Subsystem: Riboflavin metabolism